Penicillin and cephalosporin biosynthesis - Aspergillus chevalieri
KEGG pathway ache00311
Organism: Aspergillus chevalieri (Eukaryotes > Fungi > Ascomycetes > Eurotiomycetes)
Projected from a reference pathway through KEGG orthologs, so not all of it need apply to this organism.
Only part of this genome's gene assignments is listed here.
Class: Metabolism > Biosynthesis of other secondary metabolites

Penicillins (Penams) and cephalosporins (cephems) are beta-lactam antibiotics containing 6-aminopenicillanate (6-APA) and 7-aminocephalosporanate (7-ACA) nuclei, respectively. 6-APA and 7-ACA are key intermediates for a variety of semisynthetic penicillin and cephalosporin derivatives. Penicillins are produced only by fungi, while cephalosporins (including cephamycins) are produced by fungi and bacteria. Both antibiotics are synthesized from L-2-aminoadipate, L-cysteine and L-valine through a common pathway. It starts with the condensation of these three amino acids by the non-ribosomal peptide synthetase to form the tripeptide delta-(L-2-aminoadipyl)-L-cysteinyl-D-valine (ACV). The linear ACV tripeptide is then converted to bicyclic isopenicillin N by isopenicillin N synthase, in which the beta-lactam ring is formed. Isopenicillin N is the branch point of penicillin and cephalosporin pathways.

## Reactions
* Cephalosporin C => (7R)-7-(5-Carboxy-5-oxopentanoyl)aminocephalosporinate. Cephalosporin C + H2O + Oxygen <=> (7R)-7-(5-Carboxy-5-oxopentanoyl)aminocephalosporinate + Ammonia + Hydrogen peroxide (R07400, EC 1.4.3.3). Catalysed by D-amino-acid oxidase: ACHE_41126A, ACHE_51214A, ACHE_60836A.
